GMP biosynthesis in Candidatus Aquirickettsiella gammari

Class: Purine metabolism. Proteins placed by automatic annotation (unreviewed entries).

Sub-pathway: GMP from XMP (L-Gln route)
Step 1 of 1: GMP synthase (glutamine-hydrolyzing) (EC 6.3.5.2). Genes: guaA (CFE62_000260, A0A370CJR5)
  XMP + L-glutamine + ATP + H2O = GMP + L-glutamate + AMP + diphosphate + 2 H(+) [RHEA:11680]
